MapMan bin: Photosynthesis > photophosphorylation > photosystem II > photosynthetic acclimation > non-photochemical quenching (NPQ) > qE/qZ-type quenching > regulatory protein (YCF10)
Species: Solanum lycopersicum
Database: MapMan bin assignment (MapMan store resource 539)
Identifier: 1.1.1.5.3.1.6
Parent bin: Photosynthesis > photophosphorylation > photosystem II > photosynthetic acclimation > non-photochemical quenching (NPQ) > qE/qZ-type quenching

Genes assigned to this bin (3):
- Solyc00g500020
- cemA (chloroplast envelope membrane protein)
- Solyc00g500067
